4-amino-2-methyl-5-diphosphomethylpyrimidine biosynthesis II in Aureococcus anophagefferens
Subsystem of phaeogem Aureococcus anophagefferens, a genome-scale metabolic model of Aureococcus anophagefferens. It holds 5 reactions and 11 genes.

1. ATP:pyridoxal 5'-phosphotransferase
   ATP + pyridoxine -> H+ + ADP + pyridoxine 5'-phosphate  (cytosol)
   Genes: EGB02658

2. Pyridoxine 5-phosphate:oxygen oxidoreductase (deaminating)
   dioxygen + pyridoxine 5'-phosphate -> pyridoxal 5'-phosphate + hydrogen peroxide  (cytosol)
   Genes: (EGB08402) or (EGB05122) or (EGB09620)

3. Pyridoxine:NADP+ 4-oxidoreductase
   NADP+ + pyridoxine <-> H+ + NADPH + pyridoxal  (cytosol)
   Genes: (EGB12252) or (EGB01746 and EGB02323 and EGB11754)

4. ATP:pyridoxal 5'-phosphotransferase
   pyridoxal + ATP -> pyridoxal 5'-phosphate + H+ + ADP  (cytosol)
   Genes: EGB02658

5. ATP:4-amino-2-methyl-5-phosphomethylpyrimidine phosphotransferase
   4-amino-2-methyl-5-(phosphooxymethyl)pyrimidine + ATP -> 4-amino-2-methyl-5-(diphosphooxymethyl)pyrimidine + ADP  (cytosol)
   Genes: (EGB07533 and EGB06309) or (EGB02605)